Organism: Dictyostelium discoideum

Inferred computationally, by protein orthology, from the curated human pathway; names of forms and residue numbers follow that pathway's proteins.

Steps (the source gives no order):

(1) Arachidonate is epoxidated to 11,12-EET by CYP(5)
Inputs: O2 + NADPH + AA + H+
Outputs: 11,12-EET + H2O + NADP+
Compartment: cytosol
Catalysed by: CYP(5) [endoplasmic reticulum membrane], monooxygenase activity
Where:
  AA = arachidonate
  CYP(5) = any of Homologues of CYP2J2, Homologues of CYP2C19
  Homologues of CYP2J2 = any of CYP2J2 (cyp522A1), CYP2J2 (cyp516A1), CYP2J2 (cyp555A1), CYP2J2 (cyp515B1), CYP2J2 (cyp516B1), CYP2J2 (cyp515A1)
  Homologues of CYP2C19 = any of CYP2C19 (cyp522A1), CYP2C19 (cyp516A1), CYP2C19 (cyp555A1), CYP2C19 (cyp515B1), CYP2C19 (cyp516B1), CYP2C19 (cyp515A1)
PMID: 7625847, 9866708, 15258110, 8631948

(2) Arachidonate is epoxidated to 5,6-EET by CYP(4)
Inputs: O2 + NADPH + AA + H+
Outputs: 5,6-EET + H2O + NADP+
Compartment: cytosol
Catalysed by: Homologues of CYP2J2 [endoplasmic reticulum membrane], monooxygenase activity
PMID: 15258110, 8631948

(3) Arachidonate is epoxidated to 14,15-EET by CYP(5)
Inputs: O2 + NADPH + AA + H+
Outputs: 14,15-EET + H2O + NADP+
Compartment: cytosol
Catalysed by: CYP(5) [endoplasmic reticulum membrane], monooxygenase activity
PMID: 7625847, 9866708, 15258110, 8631948

(4) Arachidonate is epoxidated to 8,9-EET by CYP(5)
Inputs: O2 + NADPH + AA + H+
Outputs: H2O + 8,9-EET + NADP+
Compartment: cytosol
Catalysed by: CYP(5) [endoplasmic reticulum membrane], monooxygenase activity
PMID: 7625847, 9866708, 15258110, 8631948

Members (6): cyp515A1, cyp515B1, cyp516A1, cyp516B1, cyp522A1, cyp555A1

Pathway: Synthesis of epoxy (EET) and dihydroxyeicosatrienoic acids (DHET)
Reactome R-DDI-2142670; GO: epoxygenase P450 pathway (GO:0019373)

Part of: Arachidonate metabolism

PMID: 19244215, 10681399